1-deoxy-D-xylulose 5-phosphate biosynthesis in Cellulophaga fucicola

Class: Metabolic intermediate biosynthesis. Proteins placed by automatic annotation (unreviewed entries).

Sub-pathway: 1-deoxy-D-xylulose 5-phosphate from D-glyceraldehyde 3-phosphate and pyruvate
Step 1 of 1: 1-deoxy-D-xylulose-5-phosphate synthase (EC 2.2.1.7). Genes: dxs (SAMN05660313_01995, A0A1K1PMT4)
  D-glyceraldehyde 3-phosphate + pyruvate + H(+) = 1-deoxy-D-xylulose 5-phosphate + CO2 [RHEA:12605]
